# RPL31
Organism: Homo sapiens

Predicted complexes listed under this subunit:
1. RPL31, NOP14, ZNF771, ZC3H8 [hu.MAP3]